# RNA polymerase - Beutenbergia cavernae
KEGG pathway bcv03020
Organism: Beutenbergia cavernae (Prokaryotes > Bacteria > Actinomycetota > Beutenbergia)
Projected from a reference pathway through KEGG orthologs, so not all of it need apply to this organism.
Class: Genetic Information Processing > Transcription

## Genes
- Bcav_3155: DNA-directed RNA polymerase, beta subunit [K03043; EC 2.7.7.6]
- Bcav_3154: DNA-directed RNA polymerase, beta' subunit [K03046; EC 2.7.7.6]
- Bcav_3113: DNA-directed RNA polymerase, alpha subunit [K03040; EC 2.7.7.6]
- Bcav_2043: DNA-directed RNA polymerase, omega subunit [K03060; EC 2.7.7.6]
